A KEGG organism pathway
Organism: Vibrio sinaloensis (Prokaryotes > Bacteria > other Gammaproteobacteria > Vibrio)
Genes are placed on KEGG's reference pathway by orthology. The organism may not use every step.
Only part of this genome's gene assignments is listed here.

[Reaction sequence 1]
1. Pyruvate + Thiamin diphosphate => 2-(alpha-Hydroxyethyl)thiamine diphosphate. Pyruvate + Thiamin diphosphate <=> 2-(alpha-Hydroxyethyl)thiamine diphosphate + CO2 (R00014, EC 1.2.4.1). Catalysed by pyruvate dehydrogenase E1 component: aceE (MTO69_11405).
2. 2-(alpha-Hydroxyethyl)thiamine diphosphate + Enzyme N6-(lipoyl)lysine <=> [Dihydrolipoyllysine-residue acetyltransferase] S-acetyldihydrolipoyllysine + Thiamin diphosphate (R03270, EC 1.2.4.1). Catalysed by pyruvate dehydrogenase E1 component: aceE.
3. [Dihydrolipoyllysine-residue acetyltransferase] S-acetyldihydrolipoyllysine <=> Acetyl-CoA + Enzyme N6-(dihydrolipoyl)lysine. Acetyl-CoA + Enzyme N6-(dihydrolipoyl)lysine <=> CoA + [Dihydrolipoyllysine-residue acetyltransferase] S-acetyldihydrolipoyllysine (R02569, EC 2.3.1.12). Catalysed by pyruvate dehydrogenase E2 component (dihydrolipoyllysine-residue acetyltransferase): aceF (MTO69_11400).
Alternative to steps 1-3: Pyruvate => Acetyl-CoA. Pyruvate + CoA + NAD+ <=> Acetyl-CoA + CO2 + NADH + H+ (R00209, EC 1.2.1.104). Catalysed by pyruvate dehydrogenase E1 component: aceE; dihydrolipoyl dehydrogenase: lpdA (MTO69_11395); pyruvate dehydrogenase E2 component (dihydrolipoyllysine-residue acetyltransferase): aceF.
4. Enzyme N6-(dihydrolipoyl)lysine <=> Enzyme N6-(lipoyl)lysine. Enzyme N6-(dihydrolipoyl)lysine + NAD+ <=> Enzyme N6-(lipoyl)lysine + NADH + H+ (R07618, EC 1.8.1.4). Catalysed by dihydrolipoyl dehydrogenase: lpdA.

[Reaction sequence 2]
1. Acetyl-CoA <=> Acetyl phosphate. Acetyl-CoA + Orthophosphate <=> CoA + Acetyl phosphate (R00230, EC 2.3.1.8). Catalysed by phosphate acetyltransferase: pta (MTO69_04960).
2. Acetyl phosphate <=> Acetate. ATP + Acetate <=> ADP + Acetyl phosphate (R00315, EC 2.7.2.1). Catalysed by acetate kinase: MTO69_04965, MTO69_18815.

[Reaction sequence 3]
1. Phosphoenolpyruvate + CO2 => Oxaloacetate. Orthophosphate + Oxaloacetate <=> H2O + Phosphoenolpyruvate + CO2 (R00345, EC 4.1.1.31). Catalysed by phosphoenolpyruvate carboxylase: ppc (MTO69_00975).
2. Oxaloacetate <=> (S)-Malate. (S)-Malate + NAD+ <=> Oxaloacetate + NADH + H+ (R00342, EC 1.1.1.37). Catalysed by malate dehydrogenase: mdh (MTO69_01825).

[Further reactions]
(S)-Malate <=> Pyruvate + CO2. (S)-Malate + NADP+ <=> Pyruvate + CO2 + NADPH + H+ (R00216, EC 1.1.1.40). Catalysed by malate dehydrogenase (oxaloacetate-decarboxylating)(NADP+): MTO69_12615.
Pyruvate <=> Phosphoenolpyruvate. ATP + Pyruvate + H2O <=> AMP + Phosphoenolpyruvate + Orthophosphate (R00199, EC 2.7.9.2). Catalysed by pyruvate, water dikinase: ppsA (MTO69_15605).
Phosphoenolpyruvate => Pyruvate. ATP + Pyruvate <=> ADP + Phosphoenolpyruvate (R00200, EC 2.7.1.40). Catalysed by pyruvate kinase: pyk (MTO69_04690), pykF (MTO69_11725).
Acetyl phosphate => Acetate. Acetyl phosphate + H2O <=> Acetate + Orthophosphate (R00317, EC 3.6.1.7). Catalysed by acylphosphatase: yccX (MTO69_07165).
Acetyl-CoA + Formate <=> Pyruvate. Acetyl-CoA + Formate <=> CoA + Pyruvate (R00212, EC 2.3.1.54). Catalysed by formate C-acetyltransferase: pflB (MTO69_05165).
Acetate <=> Acetyl adenylate. ATP + Acetate <=> Diphosphate + Acetyl adenylate (R00316, EC 6.2.1.1). Catalysed by acetyl-CoA synthetase: acs (MTO69_00945).
Acetyl adenylate <=> Acetyl-CoA. Acetyl adenylate + CoA <=> AMP + Acetyl-CoA (R00236, EC 6.2.1.1). Catalysed by acetyl-CoA synthetase: acs.
Acetyl-CoA => Acetoacetyl-CoA. 2 Acetyl-CoA <=> CoA + Acetoacetyl-CoA (R00238, EC 2.3.1.9). Catalysed by acetyl-CoA C-acetyltransferase: MTO69_14410, MTO69_14630, MTO69_14735.
Acetyl-CoA => (S)-Malate. (S)-Malate + CoA <=> Acetyl-CoA + H2O + Glyoxylate (R00472, EC 2.3.3.9). Catalysed by malate synthase: aceB (MTO69_10520).
(S)-Malate <=> Pyruvate. (S)-Malate + NAD+ <=> Pyruvate + CO2 + NADH + H+ (R00214, EC 1.1.1.38). Catalysed by malate dehydrogenase (oxaloacetate-decarboxylating): MTO69_05575.
Acetyl-CoA => Malonyl-CoA. ATP + Acetyl-CoA + HCO3- <=> ADP + Orthophosphate + Malonyl-CoA (R00742, EC 6.4.1.2). Catalysed by acetyl-CoA carboxylase, biotin carboxylase subunit: accC (MTO69_00930); acetyl-CoA carboxylase carboxyl transferase subunit alpha: accA (MTO69_03195); acetyl-CoA carboxylase carboxyl transferase subunit beta: accD (MTO69_09310); acetyl-CoA carboxylase biotin carboxyl carrier protein: accB (MTO69_00935).
Acetyl-CoA <=> Acetate. Acetyl-CoA + Propanoate <=> Acetate + Propanoyl-CoA (R00928, EC 2.8.3.1). Catalysed by propionate CoA-transferase: MTO69_14745.
Acetyl-CoA => alpha-Isopropylmalate. alpha-Isopropylmalate + CoA <=> Acetyl-CoA + 3-Methyl-2-oxobutanoic acid + H2O (R01213, EC 2.3.3.13). Catalysed by 2-isopropylmalate synthase: leuA (MTO69_02115).
Oxaloacetate <=> Phosphoenolpyruvate. ATP + Oxaloacetate <=> ADP + Phosphoenolpyruvate + CO2 (R00341, EC 4.1.1.49). Catalysed by phosphoenolpyruvate carboxykinase (ATP): pckA (MTO69_00335).
Phosphoenolpyruvate => Pyruvate. Nucleoside triphosphate + Pyruvate <=> NDP + Phosphoenolpyruvate (R02320, EC 2.7.1.40). Catalysed by pyruvate kinase: pyk, pykF.
Oxaloacetate => Pyruvate. Oxaloacetate + 2 Sodium cation <=> Pyruvate + CO2 + 2 Sodium cation (R12212, EC 7.2.4.2). Catalysed by oxaloacetate decarboxylase (Na+ extruding) subunit alpha: oadA (MTO69_01980); carboxybiotin decarboxylase: MTO69_01985.
(S)-Malate <=> Fumarate. (S)-Malate <=> Fumarate + H2O (R01082, EC 4.2.1.2). Catalysed by fumarate hydratase, class I: MTO69_05665.
Fumarate => Succinate. Quinone + Succinate <=> Hydroquinone + Fumarate (R02164, EC 1.3.5.1). Catalysed by succinate dehydrogenase flavoprotein subunit: frdA (MTO69_12560); succinate dehydrogenase iron-sulfur subunit: MTO69_12565; succinate dehydrogenase subunit C: frdC (MTO69_12570); succinate dehydrogenase subunit D: frdD (MTO69_12575).
(S)-Lactate => Pyruvate. (S)-Lactate + 2 Ferricytochrome c <=> Pyruvate + 2 Ferrocytochrome c + 2 H+ (R00196, EC 1.1.2.3). Catalysed by L-lactate dehydrogenase (cytochrome): lldD (MTO69_18735).
(S)-Lactate <=> Pyruvate. (S)-Lactate + NAD+ <=> Pyruvate + NADH + H+ (R00703, EC 1.1.1.27). Catalysed by L-lactate dehydrogenase: MTO69_06110.
Acetaldehyde <=> Acetyl-CoA. Acetaldehyde + CoA + NAD+ <=> Acetyl-CoA + NADH + H+ (R00228, EC 1.2.1.10). Catalysed by acetaldehyde dehydrogenase / alcohol dehydrogenase: adhE (MTO69_04275).
Acetaldehyde <=> Acetate. Acetaldehyde + NADP+ + H2O <=> Acetate + NADPH + H+ (R00711, EC 1.2.1.-). Catalysed by aldehyde dehydrogenase: MTO69_18600.
Ethanol <=> Acetaldehyde. Ethanol + NAD+ <=> Acetaldehyde + NADH + H+ (R00754, EC 1.1.1.1). Catalysed by S-(hydroxymethyl)glutathione dehydrogenase / alcohol dehydrogenase: MTO69_09920; acetaldehyde dehydrogenase / alcohol dehydrogenase: adhE; alcohol dehydrogenase: yiaY (MTO69_15100).
(R)-S-Lactoylglutathione => (R)-Lactate. (R)-S-Lactoylglutathione + H2O <=> Glutathione + (R)-Lactate (R01736, EC 3.1.2.6). Catalysed by hydroxyacylglutathione hydrolase: gloB (MTO69_03230), MTO69_05755.
(R)-S-Lactoylglutathione <=> Methylglyoxal. (R)-S-Lactoylglutathione <=> Glutathione + Methylglyoxal (R02530, EC 4.4.1.5). Catalysed by lactoylglutathione lyase: gloA (MTO69_04015).

Name of this pathway: Pyruvate metabolism - Vibrio sinaloensis
KEGG pathway vsi00620
Class: Metabolism > Carbohydrate metabolism

[Modules complete in this genome]
Phosphate acetyltransferase-acetate kinase pathway, acetyl-CoA => acetate (M00579)
CAM (Crassulacean acid metabolism), dark (M00168)
Pyruvate oxidation, pyruvate => acetyl-CoA (M00307)
